Glyoxylate and dicarboxylate metabolism in Faecalibacterium prausnitzii ERR1022327
Subsystem of AGORA2 Faecalibacterium prausnitzii ERR1022327, a genome-scale metabolic model of Faecalibacterium prausnitzii ERR1022327, version 2.01. It holds 7 reactions and 8 genes.

1. Formate Dehydrogenase, EC 1.2.1.2
   Formate + NAD+ => CO2 + NADH  (cytosol)
   Genes: ERR1022327.contigs.RAST.CDS.1155
   Rhea 15988; KEGG R00519; MetaNetX MNXR99475

2. Glyoxylate Oxidase
   glyoxylate + H2O + NAD+ => 2 H+ + NADH + oxalate(2-)  (cytosol)
   Genes: ERR1022327.contigs.RAST.CDS.2586
   MetaNetX MNXR100304

3. Glycolate dehydrogenase (NAD), EC 1.1.1.26
   glyoxylate + H+ + NADH => glycolate + NAD+  (cytosol)
   Genes: ERR1022327.contigs.RAST.CDS.913 and ERR1022327.contigs.RAST.CDS.913
   MetaNetX MNXR2759

4. Glycolate Dehydrogenase (NADP), EC 1.1.1.79
   glyoxylate + H+ + NADPH => glycolate + NADP+  (cytosol)
   Genes: ERR1022327.contigs.RAST.CDS.913 and ERR1022327.contigs.RAST.CDS.913
   Rhea 10995; KEGG R00465; MetaNetX MNXR100332

5. lacaldehyde reductase (S-propane-1,2-diol forming), EC 1.1.1.77
   H+ + (S)-lactaldehyde + NADH <=> (S)-propane-1,2-diol + NAD+  (cytosol)
   Genes: ERR1022327.contigs.RAST.CDS.1517
   Rhea 15936; KEGG R02258; MetaNetX MNXR95714

6. Phosphoglycolate Phosphatase, EC 3.1.3.18
   2-phosphonatoglycolate(3-) + H2O => glycolate + phosphate  (cytosol)
   Genes: ERR1022327.contigs.RAST.CDS.2233 or ERR1022327.contigs.RAST.CDS.2620
   MetaNetX MNXR4193

7. L(+)-tartrate dehydratase, EC 4.2.1.32
   L-tartrate => H2O + Oxaloacetate  (cytosol)
   Genes: ERR1022327.contigs.RAST.CDS.740 or ERR1022327.contigs.RAST.CDS.741
   MetaNetX MNXR8544